Amino Acid Metabolism in Streptomyces prasinopilosus NRRL B 2711
Subsystem of EMBL GEMs Streptomyces prasinopilosus NRRL B 2711, a genome-scale metabolic model of Streptomyces prasinopilosus NRRL B 2711. It holds 3 reactions and 5 genes.
The model file names no subsystems; reactions are grouped by the subsystem or pathway that their identifiers have in BiGG, VMH, KEGG or MetaCyc, so a group may be only a fragment of its pathway.

- L-Alanine + H2O + NAD+ → H+ + NADH + Ammonium + Pyruvate in the cytosol. L-alanine dehydrogenase (EC 1.4.1.1), encoded by WP_055573833.1.
- Glyceraldehyde 3-phosphate + L-Glutamine + Alpha-D-Ribose 5-phosphate → L-Glutamate + H+ + 3 H2O + Phosphate + Pyridoxal 5'-phosphate in the cytosol. Pyridoxal-5-phosphate synthase, encoded by WP_055574608.1 and WP_055694358.1.
- N2-Acetyl-L-ornithine + L-Glutamate ⇌ N-Acetyl-L-glutamate + Ornithine in the cytosol. Ornithine transacetylase (EC 2.3.1.35), encoded by WP_055572375.1 or WP_055695436.1.

Genes: WP_055573833.1, WP_055572375.1, WP_055695436.1, WP_055574608.1, WP_055694358.1